Lipoate biosynthesis in Oecophyllibacter saccharovorans Ha5

Genome GCF_006542375.1 (Alphaproteobacteria); 2 of 3 orthologous groups present.

- LipA, Lipoate synthase (COG0320; EC 2.8.1.8): E3E11_RS07910 (WP_141451908.1, 325 aa)
- LipB, Lipoate-protein ligase B (COG0321; EC 2.3.1.181): E3E11_RS00600 (WP_141450706.1, 246 aa)
Not found in this genome: LplA (COG0095)
